Organism: Mongoliitalea lutea. Proteins placed by automatic annotation (unreviewed entries).

Sub-pathway: (R)-pantoate from 3-methyl-2-oxobutanoate
Step 1 of 2: 3-methyl-2-oxobutanoate hydroxymethyltransferase (EC 2.1.2.11). Genes: panB (GCM10008106_27330, A0A8J3G610)
  (6R)-5,10-methylene-5,6,7,8-tetrahydrofolate + 3-methyl-2-oxobutanoate + H2O = 2-dehydropantoate + (6S)-5,6,7,8-tetrahydrofolate [RHEA:11824]

Sub-pathway: beta-alanine from L-aspartate
Step 1 of 1: aspartate 1-decarboxylase (EC 4.1.1.11). Genes: panD (GCM10008106_09590, A0A8J3CWR5)
  L-aspartate + H(+) = beta-alanine + CO2 [RHEA:19497]

Sub-pathway: (R)-pantothenate from (R)-pantoate and beta-alanine
Step 1 of 1: pantoate--beta-alanine ligase (AMP-forming) (EC 6.3.2.1). Genes: panC (GCM10008106_09600, A0A8J3G4M2)
  (R)-pantoate + beta-alanine + ATP = (R)-pantothenate + AMP + diphosphate + H(+) [RHEA:10912]

Pathway: (R)-pantothenate biosynthesis (cofactor biosynthesis) in Mongoliitalea lutea.
